# Various types of N-glycan biosynthesis - Colletes gigas
KEGG pathway cgig00513
Organism: Colletes gigas (Eukaryotes > Animals > Insects > Hymenoptera)
Genes are placed on KEGG's reference pathway by orthology. The organism may not use every step.
Class: Metabolism > Glycan biosynthesis and metabolism

## Reactions
(Glc)3 (GlcNAc)2 (Man)9 (PP-Dol)1 + Protein asparagine => Dolichyl diphosphate + (Glc)3 (GlcNAc)2 (Man)9 (Asn)1. Protein asparagine + G00008 <=> Dolichyl diphosphate + G00009 (R05976, EC 2.4.99.18). Catalysed by dolichyl-diphosphooligosaccharide---protein glycosyltransferase subunit 4: 122398966; dolichyl-diphosphooligosaccharide---protein glycosyltransferase: Stt3A (122397179), Stt3B (122398653); dolichyl-diphosphooligosaccharide---protein glycosyltransferase subunit 1 (ribophorin I): Rpn1 (122397079); dolichyl-diphosphooligosaccharide---protein glycosyltransferase subunit 2 (ribophorin II): OstDelta (122400422); dolichyl-diphosphooligosaccharide---protein glycosyltransferase subunit DAD1/OST2: Dad1 (122402242); dolichyl-diphosphooligosaccharide---protein glycosyltransferase subunit DDOST/WBP1: Ost48 (122399985); dolichyl-diphosphooligosaccharide---protein glycosyltransferase subunit MAGT1/TUSC3: Ostgamma (122405261); oligosaccharyltransferase complex subunit OSTC: 122396640; dolichyl-diphosphooligosaccharide--protein glycosyltransferase subunit KCP2: 122401054.
(GlcNAc)2 (Man)9 (Asn)1 => (GlcNAc)2 (Man)8 (Asn)1. H2O + G00011 <=> D-Mannose + G10694 (R06722, EC 3.2.1.209). Catalysed by endoplasmic reticulum Man9GlcNAc2 1,2-alpha-mannosidase: alpha-Man-Ib (122402115).
(GlcNAc)2 (Man)8 (Asn)1 => (GlcNAc)2 (Man)5 (Asn)1. G10694 + 3 H2O <=> G00012 + 3 D-Mannose (R12479, EC 3.2.1.113). Catalysed by mannosyl-oligosaccharide alpha-1,2-mannosidase: alpha-Man-Ia (122401899).
(GlcNAc)2 (Man)5 (Asn)1 => (GlcNAc)3 (Man)5 (Asn)1. UDP-N-acetyl-D-glucosamine + G00012 <=> UDP + G00013 (R05983, EC 2.4.1.101). Catalysed by alpha-1,3-mannosyl-glycoprotein beta-1,2-N-acetylglucosaminyltransferase: Mgat1 (122402497).
(GlcNAc)3 (Man)5 (Asn)1 => (GlcNAc)3 (Man)3 (Asn)1. G00013 + 2 H2O <=> G00014 + 2 alpha-D-Mannose (R05984, EC 3.2.1.114). Catalysed by alpha-mannosidase II: alpha-Man-IIa (122398868).
(GlcNAc)3 (Man)3 (Asn)1 => (GlcNAc)4 (Man)3 (Asn)1. UDP-N-acetyl-D-glucosamine + G00014 <=> UDP + G00015 (R05985, EC 2.4.1.143). Catalysed by alpha-1,6-mannosyl-glycoprotein beta-1,2-N-acetylglucosaminyltransferase: Mgat2 (122394894).
(GlcNAc)4 (Man)3 (Asn)1 => Core fucose. GDP-L-fucose + G00015 <=> GDP + Core fucose (R05988, EC 2.4.1.68). Catalysed by glycoprotein 6-alpha-L-fucosyltransferase: FucT6 (122399843).
(GlcNAc)4 (Man)3 (Xyl)1 (Asn)1 => (GlcNAc)4 (LFuc)1 (Man)3 (Xyl)1 (Asn)1. GDP-L-fucose + G00179 <=> GDP + G13056 (R09318, EC 2.4.1.214). Catalysed by glycoprotein 3-alpha-L-fucosyltransferase: FucTA (122405483).
(GlcNAc)3 (Man)3 (Asn)1 => (GlcNAc)3 (LFuc)1 (Man)3 (Asn)1. GDP-L-fucose + G00014 <=> GDP + G10770 (R09319, EC 2.4.1.68). Catalysed by glycoprotein 6-alpha-L-fucosyltransferase: FucT6.
(Gal)1 (GlcNAc)3 (LFuc)1 (Man)3 (Asn)1 => (Gal)1 (GlcNAc)2 (LFuc)1 (Man)3 (Asn)1. G13057 + H2O <=> N-Acetyl-D-glucosamine + G13058 (R09323, EC 3.2.1.52). Catalysed by hexosaminidase: 122396469, 122399928.
(GlcNAc)3 (LFuc)1 (Man)3 (Asn)1 => (GlcNAc)3 (LFuc)2 (Man)3. GDP-L-fucose + G10770 <=> GDP + G05477 (R11318, EC 2.4.1.214). Catalysed by glycoprotein 3-alpha-L-fucosyltransferase: FucTA.
(GlcNAc)3 (LFuc)2 (Man)3 => (GlcNAc)2 (LFuc)2 (Man)3 (Asn)1. G05477 + H2O <=> G10920 + N-Acetyl-D-glucosamine (R11317, EC 3.2.1.52). Catalysed by beta-hexosaminidase Fdl: fdl (122396779).
UDP-N-acetyl-D-glucosamine + N-Acetyl-D-glucosaminyldiphosphodolichol <=> UDP + N,N'-Chitobiosyldiphosphodolichol (R05970, EC 2.4.1.141). Catalysed by beta-1,4-N-acetylglucosaminyltransferase: 122404568, Alg13 (122404666).
GDP-D-mannose + N,N'-Chitobiosyldiphosphodolichol <=> GDP + G00003 (R05972, EC 2.4.1.142). Catalysed by beta-1,4-mannosyltransferase: Alg1 (122397180).
GDP-D-mannose + G00003 <=> GDP + G00004 (R05973, EC 2.4.1.132). Catalysed by alpha-1,3/alpha-1,6-mannosyltransferase: Alg2 (122396791).
UDP-N-acetyl-D-glucosamine + G00015 <=> UDP + G00020 (R05987, EC 2.4.1.145). Catalysed by alpha-1,3-mannosylglycoprotein beta-1,4-N-acetylglucosaminyltransferase A/B: Mgat4a (122395025).
G00005 + GDP-D-mannose <=> G10526 + GDP (R06127, EC 2.4.1.131). Catalysed by alpha-1,2-mannosyltransferase: Alg11 (122396000).
G10526 + GDP-D-mannose <=> G00006 + GDP (R06128, EC 2.4.1.131). Catalysed by alpha-1,2-mannosyltransferase: Alg11.
GDP-D-mannose + G00004 <=> GDP + G00005 (R06238, EC 2.4.1.257). Catalysed by alpha-1,3/alpha-1,6-mannosyltransferase: Alg2.
Dolichyl phosphate D-mannose + G00006 <=> Dolichyl phosphate + G10595 (R06258, EC 2.4.1.258). Catalysed by alpha-1,3-mannosyltransferase: Alg3 (122397280).
Dolichyl phosphate D-mannose + G10596 <=> Dolichyl phosphate + G10597 (R06260, EC 2.4.1.260). Catalysed by alpha-1,6-mannosyltransferase: Alg12 (122398797).
Dolichyl phosphate D-mannose + G10597 <=> Dolichyl phosphate + G00007 (R06261, EC 2.4.1.261). Catalysed by alpha-1,2-mannosyltransferase: Alg9 (122401183).

## Interactions and regulation (reference wiring, genes placed by orthology)
Key: -> activation, -| inhibition, => induced expression, =| repressed expression, --- binding, -+- dissociation, ..> indirect effect, -/- lost interaction, ... state change.
alpha-Man-Ib is linked to alpha-Man-Ia (relation type not given)
alpha-Man-Ia is linked to Mgat1 (relation type not given)
Mgat1 is linked to alpha-Man-IIa (relation type not given)
alpha-Man-IIa is linked to Mgat2 (relation type not given)
FucTA is linked to Hexo1/122397084 [HEXA_B] (relation type not given)

## Other genes on the map
122397084: beta-hexosaminidase subunit beta-like [K12373; EC 3.2.1.52]
Hexo1 (122404123): chitooligosaccharidolytic beta-N-acetylglucosaminidase [K12373; EC 3.2.1.52]

## Modules complete in this genome
N-glycosylation by oligosaccharyltransferase (M00072)
